MapMan bin: Solute transport > carrier-mediated transport > APC superfamily > APC family
Species: Anthoceros agrestis
Database: MapMan bin assignment (PLAZA 5.0)
Identifier: 24.2.3.5
Parent bin: Solute transport > carrier-mediated transport > APC superfamily
Child terms with annotated genes: Solute transport > carrier-mediated transport > APC superfamily > APC family > amino acid transporter (LAT) (2); Solute transport > carrier-mediated transport > APC superfamily > APC family > cationic amino acid transporter (CAT) (3); Solute transport > carrier-mediated transport > APC superfamily > APC family > gamma-aminobutyric acid transporter (GABP) (3)

Solute transport > carrier-mediated transport > APC superfamily > APC family > amino acid transporter (LAT) (2):
- AagrBONN_evm.TU.Sc2ySwM_344.1350
- AagrBONN_evm.TU.Sc2ySwM_362.2900

Solute transport > carrier-mediated transport > APC superfamily > APC family > cationic amino acid transporter (CAT) (3):
- AagrBONN_evm.TU.Sc2ySwM_117.2527
- AagrBONN_evm.TU.Sc2ySwM_228.2423
- AagrBONN_evm.TU.Sc2ySwM_228.95

Solute transport > carrier-mediated transport > APC superfamily > APC family > gamma-aminobutyric acid transporter (GABP) (3):
- AagrBONN_evm.TU.Sc2ySwM_344.4663
- AagrBONN_evm.TU.Sc2ySwM_362.357
- AagrBONN_evm.TU.Sc2ySwM_344.4667
